16bestgem Pylaiella littoralis: genome-scale metabolic model of Pylaiella littoralis (continued)
- retinol biosynthesis: 2, 7
- 4-hydroxycoumarin and dicoumarol biosynthesis: 2, 2
- thymine degradation: 2, 2
- ceramide degradation: 2, 4
- farnesylcysteine salvage pathway: 2, 2
- cholesterol biosynthesis III (via desmosterol): 2, 4
- spermine and spermidine degradation I: 2, 4
- globo-series glycosphingolipids biosynthesis: 2, 2
- ganglio-series glycosphingolipids biosynthesis: 2, 2
- L-ascorbate degradation II (bacterial, aerobic): 2, 3
- thiamine diphosphate biosynthesis III (Staphylococcus): 2, 5
- long chain fatty acid ester synthesis (engineered): 2, 20
- lipoate biosynthesis and incorporation III (Bacillus): 2, 19
- nicotine degradation I (pyridine pathway): 2, 6
- jasmonic acid biosynthesis: 2, 4
- pinolenate and coniferonate biosynthesis: 2, 2
- L-phenylalanine degradation V: 2, 4
- ethylene biosynthesis II (microbes): 2, 2
- 5'-deoxyadenosine degradation I: 2, 3
- [2Fe-2S] iron-sulfur cluster biosynthesis: 2, 6
- 7-(3-amino-3-carboxypropyl)-wyosine biosynthesis: 2, 2
- wybutosine biosynthesis: 2, 1
- N6-L-threonylcarbamoyladenosine37-modified tRNA biosynthesis: 2, 4
- L-ascorbate biosynthesis V (euglena, D-galacturonate pathway): 2, 3
- phospholipid remodeling (phosphatidate, yeast): 2, 28
- L-methionine degradation II: 2, 2
- L-threonine degradation I: 2, 2
- felinine and 3-methyl-3-sulfanylbutan-1-ol biosynthesis: 2, 2
- L-serine degradation: 2, 2
- D-serine degradation: 2, 2
- L-cysteine degradation II: 2, 2
- L-tryptophan degradation II (via pyruvate): 2, 2
- sphingolipid biosynthesis (mammals): 2, 6
- sphingomyelin metabolism: 2, 6
- gliotoxin biosynthesis: 2, 9
- starch degradation I: 2, 4
- nitrate reduction X (dissimilatory, periplasmic): 2, 11
- protein SAMPylation and SAMP-mediated thiolation: 2, 2
- protein NEDDylation: 2, 4
- adenosylcobalamin salvage from cobalamin: 2, 0
- ophthalmate biosynthesis: 2, 4
- bryostatin biosynthesis: 2, 1
- pederin biosynthesis: 2, 1
- lipid IVA biosynthesis (P. putida): 2, 2
- mitochondrial L-carnitine shuttle: 2, 4
- lipid A-core biosynthesis (P. gingivalis): 2, 1
- lipid IVA biosynthesis (generic): 2, 2
- dZTP biosynthesis: 2, 7
- (3R)-N-[(2S)-1-hydroxy-6-[(3R)-3-isocyanobutanamido]hexan-2-yl]-3-isocyanobutanamide biosynthesis: 2, 1
- tRNA-uridine 2-thiolation and selenation (bacteria): 2, 7
- propanoyl-CoA degradation II: 2, 6
- bacteriochlorophyll a biosynthesis: 2, 2
- chlorophyll a biosynthesis I: 2, 2
- chlorophyll a biosynthesis II: 2, 3
- acrylate degradation: 2, 6
- brassinolide biosynthesis I: 2, 1
- trehalose biosynthesis II: 2, 15
- chlorophyll cycle: 2, 1
- VTC2 cycle: 2, 2
- extended VTC2 cycle: 2, 2
- capsanthin and capsorubin biosynthesis: 2, 2
- molybdenum cofactor biosynthesis: 2, 3
- chlorosalicylate degradation: 2, 6
- queuosine biosynthesis: 2, 6
- lipoate biosynthesis and incorporation II: 2, 37
- urea degradation I: 2, 1
- cyanate degradation: 2, 12
- methylphosphonate degradation II: 2, 2
- lipoate biosynthesis and incorporation I: 2, 19
- delta-carotene biosynthesis: 2, 1
- beta-carotene biosynthesis: 2, 1
- isorenieratene biosynthesis I (actinobacteria): 2, 1
- lipid IVA biosynthesis (2,3-diamino-2,3-dideoxy-D-glucopyranose-containing): 2, 2
- lipid IVA biosynthesis (H. pylori): 2, 2
- ergosterol biosynthesis I: 2, 4
- salidroside biosynthesis: 2, 6
- betaxanthin biosynthesis: 2, 5
- spermidine biosynthesis I: 2, 7
- spermine biosynthesis: 2, 6
- assimilatory sulfate reduction II: 2, 7
- lipid IVA biosynthesis: 2, 2
- thiamine salvage II: 2, 3
- thiamine diphosphate biosynthesis IV (eukaryotes): 2, 5
- trehalose biosynthesis I: 2, 15
- UDP-N-acetyl-alpha-D-mannosaminouronate biosynthesis: 2, 2
- L-malate degradation II: 1, 4
- gamma-butyrobetaine degradation: 1, 2
- oleate biosynthesis II (animals and fungi): 1, 7
- gamma-linolenate biosynthesis II (animals): 1, 1
- crepenynate biosynthesis: 1, 2
- 2,4-dinitrotoluene degradation: 1, 4
- pyruvate fermentation to opines: 1, 1
- 1,3-beta-D-glucan biosynthesis: 1, 5
- mRNA capping II: 1, 2
- cyclopropane fatty acid (CFA) biosynthesis: 1, 1
- aucuparin biosynthesis: 1, 2
- phosphatidylcholine biosynthesis VII: 1, 8
- wax esters biosynthesis I: 1, 7
- phytochelatins biosynthesis: 1, 1
- chondroitin biosynthesis: 1, 1
- protein N-glycosylation processing of proteins targeted for retention in cellular organelles (cis-Golgi, yeast): 1, 3
- protein N-glycosylation processing of mannoproteins (cis-Golgi, yeast): 1, 3
- homogalacturonan biosynthesis: 1, 1
- neurosporene biosynthesis: 1, 2
- lycopadiene biosynthesis: 1, 2
- 2-aminoethylphosphonate degradation I: 1, 1
- 2-aminoethylphosphonate biosynthesis: 1, 1
- 2-aminoethylphosphonate degradation II: 1, 1
- L-homophenylalanine biosynthesis: 1, 2
- NAD biosynthesis III (from nicotinamide): 1, 2
- NAD salvage pathway IV (from nicotinamide riboside): 1, 2
- alpha-dystroglycan glycosylation: 1, 1
- phosphatidylinositol biosynthesis II (eukaryotes): 1, 2
- quinate degradation II: 1, 3
- quinate degradation I: 1, 3
- gallate biosynthesis: 1, 3
- tRNA splicing II: 1, 6
- 2-deoxy-D-glucose 6-phosphate degradation: 1, 3
- protein N-glycosylation processing phase (yeast): 1, 3
- chitin degradation II (Vibrio): 1, 5
- chitin degradation III (Serratia): 1, 5
- (1,4)-beta-D-xylan degradation: 1, 64
- nicotinate degradation III: 1, 5
- 2-aminophenol degradation: 1, 2
- 2-amino-3-carboxymuconate semialdehyde degradation to 2-hydroxypentadienoate: 1, 2
- roxarsone degradation I: 1, 3
- arsenate detoxification II: 1, 3
- arsenate detoxification III (mycothiol): 1, 3
- curcuminoid biosynthesis: 1, 1
- 4-coumarate degradation (aerobic): 1, 1
- 6-gingerol analog biosynthesis (engineered): 1, 1
- umbelliferone biosynthesis: 1, 1
- avenanthramide biosynthesis: 1, 1
- 4-coumarate degradation (anaerobic): 1, 1
- phaselate biosynthesis: 1, 1
- 4-hydroxybenzoate biosynthesis III (plants): 1, 1
- aminopropanol phosphate biosynthesis I: 1, 1
- 4-hydroxy-4-methyl-L-glutamate biosynthesis: 1, 1
- alginate degradation: 1, 2
- ent-kaurene biosynthesis I: 1, 1
- L-methionine salvage cycle II (plants): 1, 1
- S-methyl-5'-thioadenosine degradation II: 1, 1
- vancomycin resistance II: 1, 6
- PWY-8140: 1, 6
- S-methyl-5-thio-alpha-D-ribose 1-phosphate degradation III: 1, 2
- S-methyl-5-thio-alpha-D-ribose 1-phosphate degradation II: 1, 2
- patulin biosynthesis: 1, 1
- 8-amino-7-oxononanoate biosynthesis III: 1, 2
- PWY-8328: 1, 4
- cis-genanyl-CoA degradation: 1, 4
- acetate conversion to acetyl-CoA: 1, 4
- pyruvate fermentation to (R)-acetoin II: 1, 1
- isopropanol biosynthesis (engineered): 1, 7
- polyhydroxybutanoate biosynthesis: 1, 7
- pyruvate fermentation to acetone: 1, 7
- ketolysis: 1, 7
- acetoacetate degradation (to acetyl CoA): 1, 7
- jadomycin biosynthesis: 1, 5
- fatty acid biosynthesis initiation (type I): 1, 5
- orcinol degradation: 1, 1
- phosphate acquisition: 1, 21
- alkane biosynthesis I: 1, 1
- 4-aminobenzoate biosynthesis II: 1, 1
- purine deoxyribonucleosides degradation I: 1, 8
- purine deoxyribonucleosides degradation II: 1, 8
- adenine and adenosine salvage V: 1, 8
- adenine and adenosine salvage VI: 1, 1
- autoinducer AI-2 biosynthesis I: 1, 1
- autoinducer AI-2 biosynthesis II (Vibrio): 1, 1
- adenine and adenosine salvage II: 1, 2
- adenine and adenosine salvage I: 1, 2
- glycine biosynthesis III: 1, 4
- L-alanine degradation III: 1, 4
- L-alanine biosynthesis II: 1, 4
- PWY-8189: 1, 4
- acetaldehyde biosynthesis I: 1, 6
- pyruvate fermentation to ethanol I: 1, 6
- pyruvate fermentation to ethanol III: 1, 6
- ethanol degradation I: 1, 6
- pyruvate fermentation to ethanol II: 1, 6
- octane oxidation: 1, 1
- allantoin degradation to ureidoglycolate I (urea producing): 1, 2
- melibiose degradation: 1, 2
- L-threonine degradation III (to methylglyoxal): 1, 4
- 4-hydroxy-2(1H)-quinolone biosynthesis: 1, 3
- acridone alkaloid biosynthesis: 1, 3
- arginine dependent acid resistance: 1, 1
- hydroxycinnamic acid serotonin amides biosynthesis: 1, 4
- secologanin and strictosidine biosynthesis: 1, 4
- beta-carboline biosynthesis: 1, 4
- L-asparagine biosynthesis I: 1, 3
- L-glutamate degradation II: 1, 6
- L-aspartate biosynthesis: 1, 6
- L-aspartate degradation I: 1, 6
- superpathway of L-aspartate and L-asparagine biosynthesis: 1, 3
- L-asparagine degradation I: 1, 3
- acetyl-CoA biosynthesis III (from citrate): 1, 1
- ATP biosynthesis: 1, 26
- choline degradation I: 1, 2
- choline degradation IV: 1, 2
- glycine betaine biosynthesis I (Gram-negative bacteria): 1, 2
- glycine betaine biosynthesis II (Gram-positive bacteria): 1, 2
- L-isoleucine degradation II: 1, 3
- PWY-8184: 1, 3
- L-leucine degradation IV (Stickland reaction): 1, 3
- L-leucine degradation V (oxidative Stickland reaction): 1, 3
- L-leucine degradation III: 1, 3
- L-valine degradation III (oxidative Stickland reaction): 1, 3
- L-valine degradation II: 1, 3
- L-alanine biosynthesis I: 1, 3
- 3-chlorocatechol degradation II (ortho): 1, 4
- 4-chlorocatechol degradation: 1, 4
- carnosine biosynthesis: 1, 4
- methanol oxidation to formaldehyde IV: 1, 14
- CDP-diacylglycerol biosynthesis II: 1, 9
- CDP-diacylglycerol biosynthesis III: 1, 9
- cellulose biosynthesis: 1, 9
- bacilysin biosynthesis: 1, 1
- salinosporamide A biosynthesis: 1, 1
- citrate degradation: 1, 1
- creatine-phosphate biosynthesis: 1, 4
- PWY-8028: 1, 1
- mangrove triterpenoid biosynthesis: 1, 1
- L-cysteine degradation I: 1, 2
- pyrimidine ribonucleosides salvage III: 1, 2
- pyrimidine nucleobases salvage II: 1, 2
- pyrimidine ribonucleosides salvage II: 1, 2
- arsenite oxidation I (respiratory): 1, 5
- arsenite to oxygen electron transfer (via azurin): 1, 5
- methylglyoxal degradation VI: 1, 5
- 2'-deoxy-alpha-D-ribose 1-phosphate degradation: 1, 2
- D-arabinose degradation II: 1, 1
- D-arabinose degradation V: 1, 1
- D-galactonate degradation: 1, 1
- L-glucose degradation: 1, 1
- hypusine biosynthesis: 1, 2
- biotin biosynthesis from 8-amino-7-oxononanoate II: 1, 3
- 1,4-dichlorobenzene degradation: 1, 4
- vancomycin resistance I: 1, 5
- PWY-8274: 1, 5
- dTDP-L-olivose biosynthesis: 1, 5
- dTDP-D-beta-fucofuranose biosynthesis: 1, 5
- dTDP-D-ravidosamine and dTDP-4-acetyl-D-ravidosamine biosynthesis: 1, 5
- dTDP-3-acetamido-3,6-dideoxy-alpha-D-glucose biosynthesis: 1, 5
- dTDP-3-acetamido-alpha-D-fucose biosynthesis: 1, 5
- dTDP-N-acetylthomosamine biosynthesis: 1, 5
- dTDP-D-desosamine biosynthesis: 1, 5
- dTDP-D-olivose, dTDP-D-oliose and dTDP-D-mycarose biosynthesis: 1, 5
- dTDP-L-megosamine biosynthesis: 1, 5
- dTDP-6-deoxy-alpha-D-allose biosynthesis: 1, 5
- dTDP-D-forosamine biosynthesis: 1, 5
- dTDP-alpha-D-mycaminose biosynthesis: 1, 5
- dTDP-beta-L-digitoxose biosynthesis: 1, 5
- dTDP-L-mycarose biosynthesis: 1, 5
- dTDP-beta-L-4-epi-vancosamine biosynthesis: 1, 5
- dTDP-N-acetylviosamine biosynthesis: 1, 5
- pyrimidine deoxyribonucleotides dephosphorylation: 1, 20
- thiazole component of thiamine diphosphate biosynthesis II: 1, 3
- fatty acid beta-oxidation III (unsaturated, odd number): 1, 3
- unsaturated, even numbered fatty acid beta-oxidation: 1, 14
- estradiol biosynthesis I (via estrone): 1, 3
- fusicoccin A biosynthesis: 1, 8
- ophiobolin F biosynthesis: 1, 8
- geranylgeranyl diphosphate biosynthesis: 1, 8
- brassicicene C biosynthesis: 1, 8
- paspaline biosynthesis: 1, 8
- plaunotol biosynthesis: 1, 8
- nitrate reduction VI (assimilatory): 1, 1
- sucrose degradation I (sucrose phosphotransferase): 1, 4
- sucrose degradation VII (sucrose 3-dehydrogenase): 1, 4
- GDP-L-colitose biosynthesis: 1, 1
- GDP-D-perosamine biosynthesis: 1, 1
- GDP-mycosamine biosynthesis: 1, 1
- GDP-L-fucose biosynthesis I (from GDP-D-mannose): 1, 1
- GDP-D-rhamnose biosynthesis: 1, 1
- GDP-N-formyl-alpha-D-perosamine biosynthesis: 1, 1
- PWY-8225: 1, 1
- GDP-6-deoxy-D-talose biosynthesis: 1, 1
- trehalose degradation IV: 1, 6
- trehalose degradation I (low osmolarity): 1, 6
- D-gluconate degradation: 1, 1
- L-idonate degradation: 1, 1
- glucose degradation (oxidative): 1, 5
- L-ascorbate biosynthesis VI (engineered pathway): 1, 5
- L-glutamate degradation X: 1, 4
- L-glutamate biosynthesis II: 1, 4
- L-glutamate degradation I: 1, 4
- ethene biosynthesis IV (engineered): 1, 4
- 4-aminobutanoate degradation V: 1, 4
- L-glutamate biosynthesis V: 1, 4
- L-glutamate biosynthesis IV: 1, 3
- L-glutamine degradation II: 1, 3
- L-aspartate degradation III (anaerobic): 1, 3
- ammonia assimilation cycle III: 1, 3
- L-aspartate degradation II (aerobic): 1, 3
- L-glutamine biosynthesis I: 1, 3
- homoglutathione biosynthesis: 1, 2
- ergothioneine biosynthesis I (bacteria): 1, 2
- L-glutamate biosynthesis III: 1, 4
- glycerol degradation II: 1, 1
- cylindrospermopsin biosynthesis: 1, 1
- guadinomine B biosynthesis: 1, 1
- glycolate and glyoxylate degradation I: 1, 1
- glycolate and glyoxylate degradation III: 1, 1
- glycine biosynthesis I: 1, 3
- geranyl diphosphate biosynthesis: 1, 28
- viridicatumtoxin biosynthesis: 1, 28
- linalool biosynthesis I: 1, 28
- ipsdienol biosynthesis: 1, 28
- (3S)-linalool biosynthesis: 1, 28
- (3R)-linalool biosynthesis: 1, 28
- preQ0 biosynthesis: 1, 1
- tetrahydromonapterin biosynthesis: 1, 1
- L-arginine degradation X (arginine monooxygenase pathway): 1, 3
- guanine and guanosine salvage: 1, 1
- 6-hydroxymethyl-dihydropterin diphosphate biosynthesis V (Pyrococcus): 1, 1
- heme a biosynthesis: 1, 1
- histamine biosynthesis: 1, 2
- acyl carrier protein activation: 1, 2
- acyl carrier protein metabolism: 1, 2
- cytochrome c biogenesis (system III type): 1, 2
- cytochrome c biogenesis (system II type): 1, 2
- coenzyme B biosynthesis: 1, 2
- dhurrin degradation: 1, 1
- mevalonate degradation: 1, 2
- L-serine biosynthesis II: 1, 4
- 2,3-dihydroxybenzoate biosynthesis: 1, 2
- salicylate biosynthesis I: 1, 2
- salicylate biosynthesis II: 1, 2
- 3,6-anhydro-alpha-L-galactopyranose degradation: 1, 1
- 4-deoxy-L-threo-hex-4-enopyranuronate degradation: 1, 1
- Entner-Doudoroff shunt: 1, 1
- D-glucosaminate degradation: 1, 1
- D-galacturonate degradation I: 1, 1
- D-fructuronate degradation: 1, 1
- CMP-legionaminate biosynthesis I: 1, 5
- L-arabinose degradation II: 1, 4
- lanosterol biosynthesis: 1, 1
- divinyl ether biosynthesis II: 1, 2
- mupirocin biosynthesis: 1, 1
- tetracenomycin C biosynthesis: 1, 2
- D-mannose degradation I: 1, 7
- mannitol degradation II: 1, 7
- mannitol biosynthesis: 1, 7
- PWY3O-1743: 1, 7
- L-cysteine degradation III: 1, 5
- phenylmercury acetate degradation: 1, 1
- dimethyl sulfide biosynthesis from methionine: 1, 1
- conversion of succinate to propanoate: 1, 10
- S-methyl-5'-thioadenosine degradation IV: 1, 1
- S-methyl-L-methionine cycle: 1, 4
- di-myo-inositol phosphate biosynthesis: 1, 2
- mycothiol biosynthesis: 1, 2
- myo-inositol degradation II: 1, 5
- PWY-8148: 1, 10
- NADH to cytochrome bo oxidase electron transfer I: 1, 35
- NADH to cytochrome bd oxidase electron transfer I: 1, 35
- menaquinol-4 biosynthesis II: 1, 13
- N-acetylneuraminate and N-acetylmannosamine degradation I: 1, 1
- aromatic polyketides biosynthesis: 1, 2
- nitrifier denitrification: 1, 3
- ammonia oxidation II (anaerobic): 1, 3
- nitrate reduction VII (denitrification): 1, 3
- nitrite-dependent anaerobic methane oxidation: 1, 3
- L-ornithine degradation II (Stickland reaction): 1, 2
- L-proline biosynthesis II (from arginine): 1, 1
- L-ornithine degradation I (L-proline biosynthesis): 1, 1
- oxalate degradation VI: 1, 1
- oxalate degradation V: 1, 3
- chloramphenicol biosynthesis: 1, 2
- phosphopantothenate biosynthesis II: 1, 6
- superpathway of coenzyme A biosynthesis III (mammals): 1, 6
- D-sorbitol biosynthesis I: 1, 5
- sucrose biosynthesis III: 1, 5
- chitin derivatives degradation: 1, 9
- gallate degradation III (anaerobic): 1, 2
- acetate and ATP formation from acetyl-CoA I: 1, 2
- pyruvate fermentation to acetate IV: 1, 2
- sulfolactate degradation II: 1, 2
- methanogenesis from acetate: 1, 2
- sulfoacetaldehyde degradation I: 1, 2
- peptidoglycan biosynthesis I (meso-diaminopimelate containing): 1, 1
- CDP-6-deoxy-D-gulose biosynthesis: 1, 9
- starch degradation III: 1, 9
- glucosylglycerol biosynthesis: 1, 9
- L-phenylalanine biosynthesis III (cytosolic, plants): 1, 3
- 3-dimethylallyl-4-hydroxybenzoate biosynthesis: 1, 1
- glutathione-glutaredoxin redox reactions: 1, 0
- protein citrullination: 1, 1
- PRPP biosynthesis: 1, 5
- protective electron sinks in the thylakoid membrane (PSII to PTOX): 1, 4
- N-methyl-Δ1-pyrrolinium cation biosynthesis: 1, 1
- superpathway of glycolysis, pyruvate dehydrogenase, TCA, and glyoxylate bypass: 1, 5
- rutin degradation: 1, 1
- 2,5-xylenol and 3,5-xylenol degradation: 1, 2
- 3-methylthiopropanoate biosynthesis: 1, 5
- sulfide oxidation I (to sulfur globules): 1, 1
- coenzyme M biosynthesis I: 1, 1
- acrylonitrile degradation I: 1, 3
- adenosylcobinamide-GDP biosynthesis from cobyrinate a,c-diamide: 1, 0
- hydrogen to fumarate electron transfer: 1, 4
- NADH to fumarate electron transfer: 1, 4
- 5,6-dimethylbenzimidazole biosynthesis I (aerobic): 1, 3
- roseoflavin biosynthesis: 1, 3
- ribose phosphorylation: 1, 7
- gentisate degradation I: 1, 1
- 5-nitroanthranilate degradation: 1, 1
- jasmonoyl-L-isoleucine inactivation: 1, 1
- phosphatidylserine biosynthesis I: 1, 2
- myxol-2' fucoside biosynthesis: 1, 1
- sorgoleone biosynthesis: 1, 7
- methyl indole-3-acetate interconversion: 1, 2
- esterified suberin biosynthesis: 1, 1
- quercetin glucoside biosynthesis (Allium): 1, 1
- L-phenylalanine degradation II (anaerobic): 1, 6
- L-phenylalanine degradation VI (Stickland reaction): 1, 6
- phenylethylamine degradation I: 1, 8
- the visual cycle I (vertebrates): 1, 5
- superpathway of sulfide oxidation (Acidithiobacillus ferrooxidans): 1, 0
- L-dopa degradation: 1, 1
- peptidoglycan biosynthesis III (mycobacteria): 1, 1
- homocarnosine biosynthesis: 1, 4
- caffeoylglucarate biosynthesis: 1, 1
- trans-caffeate degradation (aerobic): 1, 1
- suberin monomers biosynthesis: 1, 1
- pyridoxal 5'-phosphate biosynthesis II: 1, 3
- peptidoglycan biosynthesis V (beta-lactam resistance): 1, 1
- eumelanin biosynthesis: 1, 0
- phloridzin biosynthesis: 1, 2
- 8-amino-7-oxononanoate biosynthesis II: 1, 2
- 8-amino-7-oxononanoate biosynthesis I: 1, 2
- 8-amino-7-oxononanoate biosynthesis IV: 1, 2
- arachidonate biosynthesis I (6-desaturase, lower eukaryotes): 1, 4
- sulfolactate degradation I: 1, 1
- sulfolactate degradation III: 1, 4
- coenzyme M biosynthesis II: 1, 4
- juvenile hormone III biosynthesis I: 1, 1
- neurosporaxanthin biosynthesis: 1, 3
- L-ascorbate degradation IV: 1, 1
- neolacto-series glycosphingolipids biosynthesis: 1, 1
- rhamnogalacturonan type I degradation II (bacteria): 1, 2
- 4,4'-diapolycopenedioate biosynthesis: 1, 1
- sulfoquinovosyl diacylglycerol biosynthesis: 1, 3
- galactolipid biosynthesis II: 1, 4
- carotenoid cleavage: 1, 1
- ferulate and sinapate biosynthesis: 1, 1
- tRNA-uridine 2-thiolation (cytoplasmic): 1, 3
- fatty acid beta-oxidation V (unsaturated, odd number, di-isomerase-dependent): 1, 3
- methylthiopropanoate degradation I (cleavage): 1, 1
- retinoate biosynthesis I: 1, 4
- L-alanine biosynthesis III: 1, 6
- thiamine diphosphate biosynthesis II (Bacillus): 1, 2
- thiamine diphosphate biosynthesis I (E. coli): 1, 2
- base-degraded thiamine salvage: 1, 4
- selenate reduction: 1, 4
- lipoate salvage II: 1, 1
- caffeine degradation I (main, plants): 1, 1
- heptadecane biosynthesis: 1, 1
- N1-methyl-N3-aminocarboxypropyl-pseudouridine-modified rRNA biosynthesis: 1, 1
- icosapentaenoate biosynthesis II (6-desaturase, mammals): 1, 1
- 5-deoxystrigol biosynthesis: 1, 1
- 4-hydroxy-2-nonenal detoxification: 1, 1
- quercetin glucoside degradation (Allium): 1, 3
- phosphatidylserine biosynthesis II: 1, 3
- phosphatidylethanolamine biosynthesis III: 1, 3
- 7-dehydroporiferasterol biosynthesis: 1, 2
- tunicamycin biosynthesis: 1, 11
- indole-3-acetate biosynthesis V (bacteria and fungi): 1, 2
- indole glucosinolate activation (herbivore attack): 1, 2
- ginkgotoxin biosynthesis: 1, 3
- tetrahydropteridine recycling: 1, 3
- methylwyosine biosynthesis: 1, 1
- Escherichia coli serotype O:86 O antigen biosynthesis: 1, 23
- Escherichia coli serotype O:127 O antigen biosynthesis: 1, 23
- beta-D-glucuronide and D-glucuronate degradation: 1, 0
- oleate beta-oxidation (reductase-dependent, yeast): 1, 3
- UDP-alpha-D-galacturonate biosynthesis II (from D-galacturonate): 1, 0
- D-galacturonate degradation IV: 1, 0
- lincomycin A biosynthesis: 1, 0
- (5R)-carbapenem carboxylate biosynthesis: 1, 1
- bombykol biosynthesis: 1, 3
- protein O-[N-acetyl]-glucosylation: 1, 14
- nitrate reduction IX (dissimilatory): 1, 3
- glycerol-3-phosphate to hydrogen peroxide electron transport: 1, 3
- nitrate reduction I (denitrification): 1, 4
- stigma estolide biosynthesis: 1, 8
- sulfur oxidation I (aerobic): 1, 0
- protein N-glycosylation (Haloferax volcanii): 1, 3
- L-cysteine biosynthesis II (tRNA-dependent): 1, 6
- tRNA-uridine 2-thiolation (mammalian mitochondria): 1, 1
- geraniol biosynthesis (cytosol): 1, 1
- chlorophyll a degradation I: 1, 0
- chlorophyll a degradation II: 1, 0
- bacteriochlorophyll b biosynthesis: 1, 1
- phycoviolobilin biosynthesis: 1, 1
- heme degradation II: 1, 1
- phycoerythrobilin biosynthesis II: 1, 1
- phycocyanobilin biosynthesis: 1, 1
- acetone degradation I (to methylglyoxal): 1, 0
- glyphosate degradation II: 1, 1
- lupulone and humulone biosynthesis: 1, 3
- colupulone and cohumulone biosynthesis: 1, 3
- adlupulone and adhumulone biosynthesis: 1, 3
- D-erythronate degradation II: 1, 1
- formate to nitrite electron transfer: 1, 8
- thiosulfate oxidation III (multienzyme complex): 1, 2
- firefly bioluminescence: 1, 2
- flexixanthin biosynthesis: 1, 1
- adenosylcobinamide-GDP salvage from cobinamide I: 1, 0
- adenosylcobinamideGDP salvage from cobinamide II: 1, 0
- ricinoleate biosynthesis: 1, 4
- petrobactin biosynthesis: 1, 2
- S-(6-hydroxy-4-methylhexan-4-yl)-L-cysteinylglycine degradation: 1, 7
- cellulose degradation II (fungi): 1, 16
- ceramide degradation by alpha-oxidation: 1, 1
- fructosyllysine and glucosyllysine metabolism: 1, 0
- arsenite methylation (bacterial): 1, 0
- chlorophyll a2 biosynthesis: 1, 1
- chlorophyll b2 biosynthesis: 1, 2
- L-ascorbate degradation V: 1, 0
- bis(guanylyl molybdopterin) cofactor sulfurylation: 1, 6
- acrylate degradation II: 1, 3
- valproate beta-oxidation: 1, 1
- Salmonella enterica serotype O:13 O antigen biosynthesis: 1, 23
- S-(2-succinyl)-L-cysteine degradation: 1, 0
- protocatechuate degradation I (meta-cleavage pathway): 1, 1
- gallate degradation II: 1, 1
- methylgallate degradation: 1, 1
- gallate degradation I: 1, 1
- capsiconiate biosynthesis: 1, 1
- beta-alanine degradation I: 1, 4
- beta-alanine degradation II: 1, 4
- isoflavonoid biosynthesis I: 1, 3
- echinatin biosynthesis: 1, 3
- canavanine degradation: 1, 7
- ammonia oxidation III: 1, 0
- glutamate removal from folates: 1, 1
- alkane oxidation: 1, 3
- bacteriochlorophyll c biosynthesis: 1, 1
- bacteriochlorophyll d biosynthesis: 1, 1
- bacteriochlorophyll e biosynthesis: 1, 1
- phosphatidylcholine resynthesis via glycerophosphocholine: 1, 5
- diacylglycerol biosynthesis (PUFA enrichment in oilseed): 1, 5
- NAD salvage pathway III (to nicotinamide riboside): 1, 8
- putrescine degradation IV: 1, 0
- L-asparagine degradation II: 1, 4
- abscisic acid biosynthesis: 1, 1
- sterculate biosynthesis: 1, 1
- pinobanksin biosynthesis: 1, 3
- phytol salvage pathway: 1, 1
- L-ascorbate biosynthesis II (L-gulose pathway): 1, 1
- GDP-L-galactose biosynthesis: 1, 1
- acyl-[acyl-carrier protein] thioesterase pathway: 1, 3
- long-chain fatty acid activation: 1, 13
- alkane biosynthesis II: 1, 13
- lactucaxanthin biosynthesis: 1, 1
- cardiolipin and phosphatidylethanolamine biosynthesis (Xanthomonas): 1, 1
- L-lysine degradation VIII: 1, 0
- L-lysine degradation VI: 1, 0
- L-lysine degradation IX: 1, 0
- L-lysine degradation IV: 1, 2
- L-lysine degradation X: 1, 2
- L-lysine degradation III: 1, 2
- L-lysine degradation I: 1, 2
- bis(tungstenpterin) cofactor biosynthesis: 1, 3
- icosapentaenoate biosynthesis I (lower eukaryotes): 1, 4
- molybdenum cofactor sulfulylation (eukaryotes): 1, 3
- betalamic acid biosynthesis: 1, 1
- betacyanin biosynthesis: 1, 0
- L-tryptophan degradation I (via anthranilate): 1, 1
- diethylphosphate degradation: 1, 2
- 4-nitrotoluene degradation II: 1, 2
- alliin metabolism: 1, 0
- propanethial S-oxide biosynthesis: 1, 0
- (Z)-phenylmethanethial S-oxide biosynthesis: 1, 0
- methiin metabolism: 1, 0
- ethiin metabolism: 1, 0
- isopropylamine degradation: 1, 7
- peptidoglycan biosynthesis IV (Enterococcus faecium): 1, 1
- peptidoglycan biosynthesis II (staphylococci): 1, 1
- itaconate degradation: 1, 2
- di-trans,poly-cis-undecaprenyl phosphate biosynthesis: 1, 2
- beta-alanine biosynthesis IV: 1, 4
- spermine and spermidine degradation III: 1, 4
- 3,5-dimethoxytoluene biosynthesis: 1, 1
- xylan biosynthesis: 1, 1
- glutaminyl-tRNAgln biosynthesis via transamidation: 1, 1
- oleate biosynthesis IV (anaerobic): 1, 1
- mycobacterial sulfolipid biosynthesis: 1, 3
- palmitoleate biosynthesis II (plants and bacteria): 1, 3
- stearate biosynthesis III (fungi): 1, 2
- sporopollenin precursors biosynthesis: 1, 2
- (5Z)-dodecenoate biosynthesis I: 1, 1
- linoleate biosynthesis I (plants): 1, 10
- dimorphecolate biosynthesis: 1, 10
- dimethylsulfoniopropanoate biosynthesis I (Wollastonia): 1, 2
- dimethylsulfoniopropanoate biosynthesis II (Spartina): 1, 2
- arsenate detoxification III: 1, 3
- arsenic detoxification (plants): 1, 3
- 3,5-dichlorocatechol degradation: 1, 4
- 3-chlorocatechol degradation I (ortho): 1, 4
- 4,5-dichlorocatechol degradation: 1, 4
- 3,4,6-trichlorocatechol degradation: 1, 4
- CMP-N-acetylneuraminate biosynthesis II (bacteria): 1, 1
- queuosine biosynthesis III (queuosine salvage): 1, 5
- DIBOA-glucoside biosynthesis: 1, 1
- taurine degradation IV: 1, 1
- detoxification of reactive carbonyls in chloroplasts: 1, 6
- methylglyoxal degradation III: 1, 6
- candicidin biosynthesis: 1, 10
- cyanuric acid degradation I: 1, 0
- uracil degradation III: 1, 0
- cyanuric acid degradation II: 1, 0
- allantoin degradation IV (anaerobic): 1, 0
- peptidoglycan recycling II: 1, 1
- glycerol-3-phosphate to cytochrome bo oxidase electron transfer: 1, 3
- 4-aminobutanoate degradation III: 1, 2
- fucose degradation: 1, 1
- L-fucose degradation II: 1, 1
- NADH to cytochrome bo oxidase electron transfer II: 1, 22
- nitrate reduction VIIIb (dissimilatory): 1, 22
- NADH to cytochrome bd oxidase electron transfer II: 1, 22
- cis-zeatin biosynthesis: 1, 1
- proline to cytochrome bo oxidase electron transfer: 1, 1
- guaiacol biosynthesis: 1, 1
- actinorhodin biosynthesis: 1, 10
- lutein biosynthesis: 1, 1
- okenone biosynthesis: 1, 1
- chlorobactene biosynthesis: 1, 1
- chlorophyll a biosynthesis III: 1, 1
- succinate to plastoquinol oxidase: 1, 4
- serotonin and melatonin biosynthesis: 1, 4
- catecholamine biosynthesis: 1, 4
- betaxanthin biosynthesis (via dopamine): 1, 4
- L-dopa degradation II (bacterial): 1, 4
- hypotaurine degradation: 1, 12
- sterol biosynthesis (methylotrophs): 1, 2
- aspirin triggered resolvin E biosynthesis: 1, 2
- L-phenylalanine degradation I (aerobic): 1, 2
- L-tyrosine biosynthesis IV: 1, 2
- nicotine degradation IV: 1, 8
- aromatic biogenic amine degradation (bacteria): 1, 8
- indole-3-acetate biosynthesis I: 1, 1
- indole-3-acetate biosynthesis III (bacteria): 1, 3
- indole-3-acetate biosynthesis IV (bacteria): 1, 3
- cuticular wax biosynthesis: 1, 7
- superpathway of methylsalicylate metabolism: 1, 2
- S-adenosyl-L-methionine biosynthesis: 1, 1
- salicylate degradation I: 1, 6
- creatinine degradation I: 1, 1
- creatinine degradation II: 1, 1
- sedoheptulose bisphosphate bypass: 1, 13
- D-cycloserine biosynthesis: 1, 4
- N-3-oxalyl-L-2,3-diaminopropanoate biosynthesis: 1, 4
- siroheme biosynthesis: 1, 1
- superpathway of polyamine biosynthesis II: 1, 2
- indolmycin biosynthesis: 1, 0
- epoxysqualene biosynthesis: 1, 1
- pyruvate fermentation to acetate VI: 1, 2
- succinate to cytochrome bd oxidase electron transfer: 1, 6
- succinate to cytochrome bo oxidase electron transfer: 1, 6
- 4-aminobutanoate degradation IV: 1, 1
- N-methylpyrrolidone degradation: 1, 1
- 4-aminobutanoate degradation I: 1, 1
- 4-aminobutanoate degradation II: 1, 2
- 4-hydroxyphenylacetate degradation: 1, 2
- nicotine degradation II (pyrrolidine pathway): 1, 2
- dissimilatory sulfate reduction I (to hydrogen sufide)): 1, 6
- sulfite oxidation III: 1, 6
- sulfite oxidation II: 1, 2
- sulfite oxidation IV: 1, 2
- thiamine salvage III: 1, 3
- acyl-CoA hydrolysis: 1, 7
- sulfur volatiles biosynthesis: 1, 1
- thioredoxin pathway: 1, 29
- thiosulfate disproportionation IV (rhodanese): 1, 9
- L-threonine degradation V: 1, 8
- L-threonine degradation IV: 1, 2
- glycine biosynthesis IV: 1, 2
- hexaprenyl diphosphate biosynthesis: 1, 3
- oleandomycin activation/inactivation: 1, 5
- trehalose biosynthesis III: 1, 14
- superpathway of hyoscyamine (atropine) and scopolamine biosynthesis: 1, 3
- tropane alkaloids biosynthesis: 1, 3
- calystegine biosynthesis: 1, 2
- L-tryptophan degradation XIII (Stickland reaction): 1, 4
- L-tryptophan degradation VIII (to tryptophol): 1, 4
- L-tryptophan degradation IV (via indole-3-lactate): 1, 4
- indole-3-acetate biosynthesis VI (bacteria): 1, 4
- L-tyrosine degradation V (Stickland reaction): 1, 7
- atromentin biosynthesis: 1, 7
- 4-hydroxyphenylpyruvate biosynthesis: 1, 7
- 4-hydroxybenzoate biosynthesis I (eukaryotes): 1, 7
- L-tyrosine degradation II: 1, 7
- L-tyrosine degradation IV (to 4-methylphenol): 1, 7
- (S)-reticuline biosynthesis II: 1, 4
- hydroxycinnamic acid tyramine amides biosynthesis: 1, 4
- Amaryllidacea alkaloids biosynthesis: 1, 4
- methanofuran biosynthesis: 1, 4
- octopamine biosynthesis: 1, 4
- UDP-beta-L-arabinose biosynthesis I (from UDP-alpha-D-xylose): 1, 2
- UDP-beta-L-rhamnose biosynthesis: 1, 2
- UDP-alpha-D-galacturonate biosynthesis I (from UDP-D-glucuronate): 1, 3
- UDP-alpha-D-xylose biosynthesis: 1, 4
- Salmonella enterica serotype O:54 O antigen biosynthesis: 1, 1
- poly(glycerol phosphate) wall teichoic acid biosynthesis: 1, 1
- Escherichia coli serotype O:1B/Salmonella enterica serotype O:42 O antigen biosynthesis: 1, 1
- poly(3-O-beta-D-glucopyranosyl-N-acetylgalactosamine 1-phosphate) wall teichoic acid biosynthesis: 1, 1
- Escherichia coli serotype O:85/Salmonella enterica serotype O:17 O antigen biosynthesis: 1, 1
- mycolyl-arabinogalactan-peptidoglycan complex biosynthesis: 1, 3
- UDP-alpha-D-galactose biosynthesis: 1, 3
- superpathway of UDP-glucose-derived O-antigen building blocks biosynthesis: 1, 3
- colanic acid building blocks biosynthesis: 1, 3
- UDP-N-acetylmuramoyl-pentapeptide biosynthesis I (meso-diaminopimelate containing): 1, 2
- UDP-N-acetylmuramoyl-pentapeptide biosynthesis III (meso-diaminopimelate containing): 1, 2
- UDP-N-acetylmuramoyl-pentapeptide biosynthesis II (lysine-containing): 1, 2
- teichuronic acid biosynthesis (B. subtilis 168): 1, 5
- UDP-alpha-D-glucuronate biosynthesis (from UDP-glucose): 1, 5
- pyrimidine nucleobases salvage I: 1, 5
- urea degradation II: 1, 1
- D-arabitol degradation: 1, 4
- D-xylose degradation I: 1, 4